Organism: Punica granatum
Source: MapMan bin assignment (PLAZA 5.0)

Genes assigned to this bin (6):
PGR031G0612, PGR044G2042, PGR044G2125, PGR102G1722, PGR102G3287, PGR142G2410

MapMan bin: Solute transport > carrier-mediated transport > APC superfamily > AAAP family > gamma-aminobutyric acid transporter (GAT)
Identifier: 24.2.3.4.6
Parent bin: Solute transport > carrier-mediated transport > APC superfamily > AAAP family
